Organism: Danio rerio. Proteins placed by automatic annotation (unreviewed entries).

Member: biliverdin reductase (EC 1.3.1.24). Genes: blvra (Q08CI5)
  (4Z,15Z)-bilirubin IXalpha + NAD(+) = biliverdin IXalpha + NADH + H(+) [RHEA:15797]
  (4Z,15Z)-bilirubin IXalpha + NADP(+) = biliverdin IXalpha + NADPH + H(+) [RHEA:15793]
Other members. Genes: blvra (A0A8M1NB24)

Pathway: protoheme degradation (porphyrin-containing compound metabolism) in Danio rerio.
